# Solute transport > primary active transport > P-type ATPase superfamily > P4 family

Organism: Lactuca sativa
Source: MapMan bin assignment (PLAZA 5.0)

Solute transport > primary active transport > P-type ATPase superfamily > P4 family > phospholipid flippase complex (25):
Lsat_1_v5_gn_0_10620, Lsat_1_v5_gn_0_12940, Lsat_1_v5_gn_1_35820, Lsat_1_v5_gn_1_91820, Lsat_1_v5_gn_2_100200, Lsat_1_v5_gn_2_67020, Lsat_1_v5_gn_3_15521, Lsat_1_v5_gn_3_16240, Lsat_1_v5_gn_3_22421, Lsat_1_v5_gn_3_67441, Lsat_1_v5_gn_4_139461, Lsat_1_v5_gn_4_17140, Lsat_1_v5_gn_4_34040, Lsat_1_v5_gn_4_8120, Lsat_1_v5_gn_4_94861, Lsat_1_v5_gn_5_152040, Lsat_1_v5_gn_5_37840, Lsat_1_v5_gn_5_44941, Lsat_1_v5_gn_7_110961, Lsat_1_v5_gn_7_69161, Lsat_1_v5_gn_8_128321, Lsat_1_v5_gn_8_161180, Lsat_1_v5_gn_8_162521, Lsat_1_v5_gn_8_37961, Lsat_1_v5_gn_9_25041

Identifier: 24.1.2.4
Parent bin: Solute transport > primary active transport > P-type ATPase superfamily
Child terms with annotated genes: Solute transport > primary active transport > P-type ATPase superfamily > P4 family > phospholipid flippase complex (25)
